Iron-sulfur cluster biosynthesis in Pseudidiomarina aquimaris

Class: Cofactor biosynthesis. Proteins placed by automatic annotation (unreviewed entries).

Member: cysteine desulfurase (EC 2.8.1.7). Genes: iscS (CWE21_13140, A0A432XAS6)
  (sulfur carrier)-H + L-cysteine = (sulfur carrier)-SH + L-alanine [RHEA:43892]
